XMP biosynthesis via de novo pathway in Cuscuta australis

Class: Purine metabolism. Proteins placed by automatic annotation (unreviewed entries).

Sub-pathway: XMP from IMP
Step 1 of 1: IMP dehydrogenase (EC 1.1.1.205). Genes: DM860_018235 (A0A328DX54)
  IMP + NAD(+) + H2O = XMP + NADH + H(+) [RHEA:11708]
